Pyrimidine catabolism in Desulfovibrio salexigens DSM 2638
Subsystem of EMBL GEMs Desulfovibrio salexigens DSM 2638, a genome-scale metabolic model of Desulfovibrio salexigens DSM 2638. It holds 3 reactions and 2 genes.
The model file names no subsystems; reactions are grouped by the subsystem or pathway that their identifiers have in BiGG, VMH, KEGG or MetaCyc, so a group may be only a fragment of its pathway.

reaction | equation | compartment | EC | gene rule | PMID
Dihydropyrimidinase (5,6-dihydrouracil) | 5,6-dihydrouracil + H2O -> H+ + N-Carbamoyl-beta-alanine | cytosol | 3.5.2.2 | WP_015852849.1 or WP_015853306.1 | -
B-ureidopropionase | 2 H+ + H2O + N-Carbamoyl-beta-alanine -> Beta-Alanine + CO2 + Ammonium | cytosol | 3.5.1.6 | - | -
Dihydrouracil dehydrogenase (NADP) | 5,6-dihydrouracil + NADP+ <-> H+ + NADPH + Uracil | cytosol | 1.3.1.2 | - | -

Genes: WP_015852849.1, WP_015853306.1